# External stimuli response > pathogen > effector-triggered immunity (ETI) network > EDS1-PAD4/SAG101 signalling heterodimers > component EDS1

Organism: Vaccinium macrocarpon
Source: MapMan bin assignment (PLAZA 5.0)

Genes assigned to this bin (3):
- vmacro19350
- vmacro12750
- vmacro19349

Identifier: 26.9.2.4.1
Parent bin: External stimuli response > pathogen > effector-triggered immunity (ETI) network > EDS1-PAD4/SAG101 signalling heterodimers
